L-histidine biosynthesis in Novacetimonas maltaceti

Class: Amino-acid biosynthesis. Proteins placed by automatic annotation (unreviewed entries).

Sub-pathway: L-histidine from 5-phospho-alpha-D-ribose 1-diphosphate
Step 1 of 9: ATP phosphoribosyltransferase (EC 2.4.2.17). Genes: hisG (KMAL_06440, A0A2S3W4E0)
  1-(5-phospho-beta-D-ribosyl)-ATP + diphosphate = 5-phospho-alpha-D-ribose 1-diphosphate + ATP [RHEA:18473]
Step 2 of 9: phosphoribosyl-ATP diphosphatase (EC 3.6.1.31). Genes: hisE (KMAL_24760, A0A2S3VZ54)
  1-(5-phospho-beta-D-ribosyl)-ATP + H2O = 1-(5-phospho-beta-D-ribosyl)-5'-AMP + diphosphate + H(+) [RHEA:22828]
Step 3 of 9: phosphoribosyl-AMP cyclohydrolase (EC 3.5.4.19); phosphoribosyl-ATP diphosphatase (EC 3.6.1.31). Genes: hisI (KMAL_18270, A0A2S3W1U1)
  1-(5-phospho-beta-D-ribosyl)-5'-AMP + H2O = 1-(5-phospho-beta-D-ribosyl)-5-[(5-phospho-beta-D-ribosylamino)methylideneamino]imidazole-4-carboxamide [RHEA:20049]
  1-(5-phospho-beta-D-ribosyl)-ATP + H2O = 1-(5-phospho-beta-D-ribosyl)-5'-AMP + diphosphate + H(+) [RHEA:22828]
Step 4 of 9: 1-(5-phosphoribosyl)-5-[(5-phosphoribosylamino)methylideneamino]imidazole-4-carboxamide isomerase (EC 5.3.1.16). Genes: hisA (KMAL_24740, A0A2S3VZ39)
  1-(5-phospho-beta-D-ribosyl)-5-[(5-phospho-beta-D-ribosylamino)methylideneamino]imidazole-4-carboxamide = 5-[(5-phospho-1-deoxy-D-ribulos-1-ylimino)methylamino]-1-(5-phospho-beta-D-ribosyl)imidazole-4-carboxamide [RHEA:15469]
Step 5 of 9: imidazole glycerol-phosphate synthase (EC 4.3.2.10). Genes: hisF (KMAL_24750, A0A2S3VZ56)
  5-[(5-phospho-1-deoxy-D-ribulos-1-ylimino)methylamino]-1-(5-phospho-beta-D-ribosyl)imidazole-4-carboxamide + L-glutamine = D-erythro-1-(imidazol-4-yl)glycerol 3-phosphate + 5-amino-1-(5-phospho-beta-D-ribosyl)imidazole-4-carboxamide + L-glutamate + H(+) [RHEA:24793]
Step 5 of 9: imidazole glycerol-phosphate synthase (EC 4.3.2.10); glutaminase (EC 3.5.1.2). Genes: hisH (KMAL_24730, A0A2S3VZ66)
  5-[(5-phospho-1-deoxy-D-ribulos-1-ylimino)methylamino]-1-(5-phospho-beta-D-ribosyl)imidazole-4-carboxamide + L-glutamine = D-erythro-1-(imidazol-4-yl)glycerol 3-phosphate + 5-amino-1-(5-phospho-beta-D-ribosyl)imidazole-4-carboxamide + L-glutamate + H(+) [RHEA:24793]
  L-glutamine + H2O = L-glutamate + NH4(+) [RHEA:15889]
Step 6 of 9: imidazoleglycerol-phosphate dehydratase (EC 4.2.1.19). Genes: hisB (KMAL_24710, A0A2S3VZ44)
  D-erythro-1-(imidazol-4-yl)glycerol 3-phosphate = 3-(imidazol-4-yl)-2-oxopropyl phosphate + H2O [RHEA:11040]
Step 7 of 9: histidinol-phosphate transaminase (EC 2.6.1.9). Genes: hisC_2 (KMAL_15620, A0A2S3W1U4), hisC_1 (KMAL_12070, A0A2S3W2J1)
  L-histidinol phosphate + 2-oxoglutarate = 3-(imidazol-4-yl)-2-oxopropyl phosphate + L-glutamate [RHEA:23744]
Step 9 of 9: histidinol dehydrogenase (EC 1.1.1.23). Genes: hisD (KMAL_06450, A0A2S3W486)
  L-histidinol + 2 NAD(+) + H2O = L-histidine + 2 NADH + 3 H(+) [RHEA:20641]

Not placed at a step:
Other members. Genes: hisZ (KMAL_08260, A0A2S3W3K7)
